Peptidyl-diphthamide biosynthesis in Methanohalophilus euhalobius

Class: Protein modification. Proteins placed by automatic annotation (unreviewed entries).

Member: diphthine synthase (EC 2.1.1.98). Genes: dphB (SAMN06295989_104111, A0A285FVX8)
  2-[(3S)-amino-3-carboxypropyl]-L-histidyl-[translation elongation factor 2] + 3 S-adenosyl-L-methionine = diphthine-[translation elongation factor 2] + 3 S-adenosyl-L-homocysteine + 3 H(+) [RHEA:36415]
Member: 2-(3-amino-3-carboxypropyl)histidine synthase (EC 2.5.1.108). Genes: SAMN06295989_10361 (A0A285F5B1)
  L-histidyl-[translation elongation factor 2] + S-adenosyl-L-methionine = 2-[(3S)-amino-3-carboxypropyl]-L-histidyl-[translation elongation factor 2] + S-methyl-5'-thioadenosine + H(+) [RHEA:36783]
